Type II secretion/Type IV pili in Spirochaeta africana DSM 8902

Genome GCF_000242595.2 (Spirochaetota); 7 of 27 orthologous groups present.

- GspD, Type II/type III secretion systems/type IV pilus secretin GspD/PulD/PilQ/YscC/InvG/EscC/HrcC,GspD/ SctC family (COG1450): SPIAF_RS14930 (WP_169313571.1, 702 aa)
- GspE, Type II secretion system/type IV pilus assembly ATPase GspE/PulE/PilB (COG2804): SPIAF_RS09065 (WP_014455872.1, 500 aa)
- GspF, Type II secretion system/type IV pilus membrane platform protein GspF/PulF/PilC (COG1459): SPIAF_RS09070 (WP_014455873.1, 340 aa)
- GspO, Type II secretion system/type IV prepilin peptidase GspO/PulO/PilD (COG1989): SPIAF_RS14935 (WP_014455881.1, 141 aa)
- GspO, Type II secretion system/type IV prepilin peptidase GspO/PulO/PilD (COG2165): SPIAF_RS09075 (WP_014455874.1, 131 aa)
- FimV, Type IV pilus assembly protein FimV (COG3170): SPIAF_RS03395 (WP_014454772.1, 1079 aa)
- PilF, Type IV pilus assembly pilotin PilF, contains TPR repeats (COG3063): SPIAF_RS08070 (WP_014455675.1, 654 aa), SPIAF_RS12550 (WP_014456544.1, 192 aa)
Not found in this genome: EpsS (COG6003), FimT (COG4970), GspC (COG3031), GspL (COG4972), GspM (COG3166), GspN (COG6001), GspS (COG6002), ComE (COG4796), PulJ (COG4795), PilO (COG3167), PilA (COG4969), PilE (COG4968), PilJ (COG6004), PilT (COG2805), PilV (COG4967), PilW (COG4966), PilX (COG4726), PilY1 (COG3419), PilX2 (COG6006), PilY2 (COG6005)
